Glutamate metabolism in Actinophytocola xinjiangensis CGMCC 4 4663
Subsystem of EMBL GEMs Actinophytocola xinjiangensis CGMCC 4 4663, a genome-scale metabolic model of Actinophytocola xinjiangensis CGMCC 4 4663. It holds 7 reactions and 12 genes.
The model file names no subsystems; reactions are grouped by the subsystem or pathway that their identifiers have in BiGG, VMH, KEGG or MetaCyc, so a group may be only a fragment of its pathway.

reaction | equation | compartment | EC | gene rule | PMID
Glutaminase | L-Glutamine + H2O → L-Glutamate + Ammonium | periplasm | 6.3.5.5 | WP_075131409.1 | -
Glutamine synthetase | ATP + L-Glutamate + Ammonium → ADP + L-Glutamine + H+ + Phosphate | cytosol | 6.3.1.2 | WP_075133027.1 and WP_075134577.1 and WP_075137020.1 and WP_075138190.1 | -
Glutaminase | L-Glutamine + H2O → L-Glutamate + Ammonium | cytosol | 6.3.5.5 | WP_075131409.1 or WP_075133267.1 | -
Glutamate Decarboxylase | L-Glutamate + H+ → 4-Aminobutanoate + CO2 | cytosol | 4.1.1.15 | WP_075133628.1 or WP_075134143.1 | -
Glutamate dehydrogenase  NAD | L-Glutamate + H2O + NAD+ → 2-Oxoglutarate + H+ + NADH + Ammonium | cytosol | 1.4.1.4 | WP_075135007.1 | -
Glutamate dehydrogenase (NADP) | L-Glutamate + H2O + NADP+ ⇌ 2-Oxoglutarate + H+ + NADPH + Ammonium | cytosol | 1.4.1.4 | WP_075137354.1 | -
Glutamate synthase (NADPH) | 2-Oxoglutarate + L-Glutamine + H+ + NADPH → 2 L-Glutamate + NADP+ | cytosol | 1.4.1.13 | WP_075138064.1 and WP_075138065.1 | -

Genes: WP_075133027.1, WP_075134577.1, WP_075137020.1, WP_075138190.1, WP_075133628.1, WP_075134143.1, WP_075135007.1, WP_075137354.1, WP_075131409.1, WP_075133267.1, WP_075138064.1, WP_075138065.1